Organism: Larimichthys crocea. Proteins placed by automatic annotation (unreviewed entries).

Member: phosphoenolpyruvate carboxykinase (GTP) (EC 4.1.1.32). Genes: D5F01_LYC03360 (A0A0F8AGE7), D5F01_LYC03339 (A0A6G0J5L1)
  oxaloacetate + GTP = phosphoenolpyruvate + GDP + CO2 [RHEA:10388]
  L-seryl-[protein] + GTP = O-phospho-L-seryl-[protein] + GDP + H(+) [RHEA:64020]
Member: fructose-bisphosphatase (EC 3.1.3.11). Genes: D5F01_LYC16751 (A0A6G0I196), D5F01_LYC09073 (A0A6G0IJM4), D5F01_LYC09074 (A0A6G0IKH9)
  beta-D-fructose 1,6-bisphosphate + H2O = beta-D-fructose 6-phosphate + phosphate [RHEA:11064]
Member: glucose-6-phosphatase (EC 3.1.3.9). Genes: D5F01_LYC17257 (A0A0F8AXL4), D5F01_LYC18921 (A0A6G0HW76)
  D-glucose 6-phosphate + H2O = D-glucose + phosphate [RHEA:16689]
Member: triose-phosphate isomerase (EC 5.3.1.1); methylglyoxal synthase (EC 4.2.3.3). Genes: D5F01_LYC19831 (A0A6G0HTA4), D5F01_LYC19904 (A0A6G0HTG6), D5F01_LYC12851 (A0A6G0ICE5)
  D-glyceraldehyde 3-phosphate = dihydroxyacetone phosphate [RHEA:18585]
  dihydroxyacetone phosphate = methylglyoxal + phosphate [RHEA:17937]
Other members. Genes: D5F01_LYC22150 (A0A6G0HLC8), D5F01_LYC17256 (A0A6G0HXG9), D5F01_LYC17301 (A0A6G0HXR0), D5F01_LYC17308 (A0A6G0HY86)

Pathway: gluconeogenesis (carbohydrate biosynthesis) in Larimichthys crocea.
